RNA processing > organelle machinery > RNA modification > C-to-U RNA editing > PPR-type RNA editing factor activities > RNA editing factor (MEF9)
Cenchrus purpureus, MapMan bin assignment (PLAZA 5.0)

Identifier: 16.11.3.3.4.7
Parent bin: RNA processing > organelle machinery > RNA modification > C-to-U RNA editing > PPR-type RNA editing factor activities

Genes assigned to this bin (1):
- GWHGAORA016728
